Amino acids and related molecules in Nostoc piscinale CENA21
Subsystem of EMBL GEMs Nostoc piscinale CENA21, a genome-scale metabolic model of Nostoc piscinale CENA21. It holds 4 reactions.
The model file names no subsystems; reactions are grouped by the subsystem or pathway that their identifiers have in BiGG, VMH, KEGG or MetaCyc, so a group may be only a fragment of its pathway.

1. Tetrahydrodipicolinate acetyltransferase, EC 2.3.1.-, 2.3.1.89
   Acetyl-CoA + H2O + 2,3,4,5-Tetrahydrodipicolinate => Coenzyme A + N Acetyl L 2 amino 6 oxopimelate  (cytosol)

2. Acetyl L L diaminopimelate aminotransferase
   L-Glutamate + N Acetyl L 2 amino 6 oxopimelate => 2-Oxoglutarate + N6 Acetyl LL 2 6 diaminopimelate  (cytosol)

3. N6 acetyl LL 2 6 diaminoheptanedioate amidohydrolase
   H2O + N6 Acetyl LL 2 6 diaminopimelate <=> LL-2,6-Diaminoheptanedioate + Acetate  (cytosol)

4. Imidazoleglycerol phosphate dehydratase, EC 4.2.1.19
   D-erythro-1-(Imidazol-4-yl)glycerol 3-phosphate + H+ => H2O + 3-(Imidazol-4-yl)-2-oxopropyl phosphate  (cytosol)